One subsystem of MMR (Mouse-GEM), a genome-scale metabolic model of Mus musculus: 91 reactions and 106 genes.

reaction | equation | compartment | EC | gene rule | PMID
HMR_7654 | 5-pp-inspP5 + H2O => myo-inositol-hexakisphosphate + Pi | nucleus | 2.7.4.21 | Ip6k1 or Ip6k2 or Ip6k3 or Ppip5k1 or Ppip5k2 | -
HMR_8800 | 1D-myo-inositol-1,3,4,6-tetrakisphosphate + ATP => 1D-myo-inositol-1,3,4,5,6-pentakisphosphate + ADP | nucleus | 2.7.1.151 | Ipmk | -
HMR_8836 | 1D-myo-inositol-bisdiphosphate-tetrakisphosphate + 2 H2O => 1D-myo-inositol-1,3,4,5,6-pentakisphosphate + Pi + PPi | nucleus | 2.7.4.21 | Ip6k1 or Ip6k2 or Ip6k3 or Ppip5k1 or Ppip5k2 | -
HMR_0663 | H2O + PI pool => 1,2-diacylglycerol-LD-PI pool + inositol-1-phosphate | cytosol | 3.1.4.11 | Plcb1 or Plcb2 or Plcb3 or Plcb4 or Plcd1 or Plcd3 or Plcd4 or Plce1 or Plcg1 or Plcg2 or Plch1 or Plch2 or Plcl1 or Plcl2 or Plcxd2 or Plcz1 | -
HMR_4308 | inositol-1-phosphate => glucose-6-phosphate | cytosol | 5.5.1.4 | Isyna1 | -
HMR_6572 | glucose-6-phosphate => 1D-myo-inositol-3-phosphate | cytosol | 5.5.1.4 | Isyna1 | -
HMR_6571 | 1D-myo-inositol-3-phosphate + H2O => inositol + Pi | cytosol | 3.1.3.25 | Impa1 or Impa2 or Bpnt2 [Impad1] | -
HMR_6539 | inositol + O2 => glucuronate + H2O | cytosol | 1.13.99.1 | Miox | -
HMR_6540 | H2O + inositol-1-phosphate => inositol + Pi | cytosol | 3.1.3.25 | Impa1 or Impa2 or Bpnt2 [Impad1] | -
HMR_6542 | ATP + PI pool => 1-phosphatidyl-1D-myo-inositol-3-phosphate + ADP | cytosol | 2.7.1.137 | Pik3c3 | -
HMR_6543 | 1-phosphatidyl-1D-myo-inositol-3-phosphate + H2O => PI pool + Pi | cytosol | 3.1.3.64 | Mtm1 or Mtmr12 | -
HMR_6546 | ATP + PI pool => 1-phosphatidyl-1D-myo-inositol-4-phosphate + ADP | cytosol | 2.7.1.67 | Pi4k2a or Pi4k2b or Pi4ka or Pi4kb | -
HMR_6547 | 1-phosphatidyl-1D-myo-inositol-4-phosphate + H2O => PI pool + Pi | cytosol | 3.1.3.- | Plppr5 or Ctdspl2 or Dusp11 or Fig4 or Inpp5f or Inppl1 or Mdp1 or Mtmr1 or Mtmr14 or Mtmr2 or Mtmr6 or Mtmr7 or Nt5c or Nt5dc3 or Nt5m or Phpt1 or Pmpca or Plpp6 [Ppapdc2] or Plpp7 [Ppapdc3] or Ptpdc1 or Ptprq or Sacm1l or Sgpp1 or Sgpp2 or Tns2 [Tenc1] | -
HMR_6579 | ATP + PI pool => 1-phosphatidyl-1D-myo-inositol-5-phosphate + ADP | cytosol | 2.7.1.68 | Pip5k1a or Pip5k1b or Pip5k1c or Pip5kl1 | -
HMR_6554 | 1-phosphatidyl-1D-myo-inositol-5-phosphate + ATP => ADP + phosphatidylinositol-4,5-bisphosphate | cytosol | 2.7.1.149 | Pip4k2a or Pip4k2b or Pip4k2c | -
HMR_6552 | H2O + phosphatidylinositol-4,5-bisphosphate => 1-phosphatidyl-1D-myo-inositol-4-phosphate + Pi | cytosol | 3.1.3.36 | Inpp5b or Inpp5e or Ocrl or Synj1 or Synj2 | -
HMR_6548 | 1-phosphatidyl-1D-myo-inositol-4-phosphate + ATP => 1-phosphatidyl-1D-myo-inositol-3,4-bisphosphate + ADP | cytosol | 2.7.1.154 | Pik3c2a or Pik3c2b or Pik3c2g | -
1-Phosphatidyl-1D-Myo-Inositol-3, 4-Bisphosphate 4-Phosphohydrolase | 1-phosphatidyl-1D-myo-inositol-3,4-bisphosphate + H2O => 1-phosphatidyl-1D-myo-inositol-3-phosphate + Pi | cytosol | 3.1.3.66 | Inpp4a or Inpp4b | -
HMR_6544 | 1-phosphatidyl-1D-myo-inositol-3-phosphate + ATP => 1-phosphatidyl-myo-inositol-3,5-bisphosphate + ADP | cytosol | 2.7.1.150 | Pikfyve | -
HMR 6545 | 1-phosphatidyl-myo-inositol-3,5-bisphosphate + H2O => 1-phosphatidyl-1D-myo-inositol-3-phosphate + Pi | cytosol | 3.1.3.- | Plppr5 or Ctdspl2 or Dusp11 or Fig4 or Inpp5f or Inppl1 or Mdp1 or Mtmr1 or Mtmr14 or Mtmr2 or Mtmr6 or Mtmr7 or Nt5c or Nt5dc3 or Nt5m or Phpt1 or Pmpca or Plpp6 [Ppapdc2] or Plpp7 [Ppapdc3] or Ptpdc1 or Ptprq or Sacm1l or Sgpp1 or Sgpp2 or Tns2 [Tenc1] | -
HMR_8813 | 1-phosphatidyl-1D-myo-inositol-3-phosphate + ATP => 1-phosphatidyl-1D-myo-inositol-3,4-bisphosphate + ADP | cytosol | 2.7.1.68 | Pip5k1a or Pip5k1b or Pip5k1c or Pip5kl1 | -
Phosphatidylinositol-3, 4, 5-Trisphosphate 3-Phosphatase | 1-phosphatidyl-1D-myo-inositol-3,4-bisphosphate + H2O => 1-phosphatidyl-1D-myo-inositol-4-phosphate + Pi | cytosol | 3.1.3.67 | Pten or Tpte | -
HMR_6551 | 1-phosphatidyl-1D-myo-inositol-4-phosphate + ATP => ADP + phosphatidylinositol-4,5-bisphosphate | cytosol | 2.7.1.68 | Pip5k1a or Pip5k1b or Pip5k1c or Pip5kl1 | -
HMR_6553 | H2O + phosphatidylinositol-4,5-bisphosphate => 1-phosphatidyl-1D-myo-inositol-5-phosphate + Pi | cytosol | 3.1.3.78 | Pip4p2 [Tmem55a] or Pip4p1 [Tmem55b] | -
Phosphatidylinositol-3, 4, 5-Trisphosphate 3-Phosphatase | 1-phosphatidyl-1D-myo-inositol-5-phosphate + H2O => PI pool + Pi | cytosol | 3.1.3.67 | Pten or Tpte | -
HMR_8832 | H2O + PI pool => 1,2-diacylglycerol-LD-TAG pool + inositol-1-phosphate | cytosol | 3.1.4.11 | Plcb1 or Plcb2 or Plcb3 or Plcb4 or Plcd1 or Plcd3 or Plcd4 or Plce1 or Plcg1 or Plcg2 or Plch1 or Plch2 or Plcl1 or Plcl2 or Plcxd2 or Plcz1 | -
HMR_6587 | 1-phosphatidyl-1D-myo-inositol-5-phosphate + ATP => 1-phosphatidyl-myo-inositol-3,5-bisphosphate + ADP | cytosol | 2.7.1.137 | Pik3c3 | -
HMR_8824 | 1-phosphatidyl-1D-myo-inositol-5-phosphate + ATP => ADP + phosphatidylinositol-3,5-bisphosphate | cytosol | 2.7.1.137 | Pik3c3 | -
HMR_6591 | H2O + phosphatidylinositol-3,5-bisphosphate => 1-phosphatidyl-1D-myo-inositol-5-phosphate + Pi | cytosol | 3.1.3.- | Plppr5 or Ctdspl2 or Dusp11 or Fig4 or Inpp5f or Inppl1 or Mdp1 or Mtmr1 or Mtmr14 or Mtmr2 or Mtmr6 or Mtmr7 or Nt5c or Nt5dc3 or Nt5m or Phpt1 or Pmpca or Plpp6 [Ppapdc2] or Plpp7 [Ppapdc3] or Ptpdc1 or Ptprq or Sacm1l or Sgpp1 or Sgpp2 or Tns2 [Tenc1] | -
1-Phosphatidylinositol-4-Phosphate 5-Kinase | ATP + phosphatidylinositol-3,5-bisphosphate => ADP + phosphatidylinositol-3,4,5-trisphosphate | cytosol | 2.7.1.68 | Pip5k1a or Pip5k1b or Pip5k1c or Pip5kl1 | -
HMR_6556 | H2O + phosphatidylinositol-3,4,5-trisphosphate => phosphatidylinositol-4,5-bisphosphate + Pi | cytosol | 3.1.3.67 | Pten or Tpte | -
HMR_6555 | ATP + phosphatidylinositol-4,5-bisphosphate => ADP + phosphatidylinositol-3,4,5-trisphosphate | cytosol | 2.7.1.153 | Hcst or Pik3ca or Pik3cb or Pik3cd or Pik3cg or Pik3r1 or Pik3r2 or Pik3r3 or Pik3r5 or Pik3r6 | -
HMR_6557 | H2O + phosphatidylinositol-3,4,5-trisphosphate => 1-phosphatidyl-1D-myo-inositol-3,4-bisphosphate + Pi | cytosol | 3.1.3.- | Plppr5 or Ctdspl2 or Dusp11 or Fig4 or Inpp5f or Inppl1 or Mdp1 or Mtmr1 or Mtmr14 or Mtmr2 or Mtmr6 or Mtmr7 or Nt5c or Nt5dc3 or Nt5m or Phpt1 or Pmpca or Plpp6 [Ppapdc2] or Plpp7 [Ppapdc3] or Ptpdc1 or Ptprq or Sacm1l or Sgpp1 or Sgpp2 or Tns2 [Tenc1] | -
HMR_6592 | 1-phosphatidyl-1D-myo-inositol-3,4-bisphosphate + ATP => ADP + phosphatidylinositol-3,4,5-trisphosphate | cytosol | 2.7.1.68 | Pip5k1a or Pip5k1b or Pip5k1c or Pip5kl1 | -
Phosphatidylinositol-3, 4, 5-Trisphosphate 3-Phosphatase | H2O + phosphatidylinositol-3,4,5-trisphosphate => phosphatidylinositol-3,5-bisphosphate + Pi | cytosol | 3.1.3.67 | Pten or Tpte | -
HMR_6559 | H2O + phosphatidylinositol-4,5-bisphosphate => 1,2-diacylglycerol-LD-TAG pool + D-myo-inositol-1,4,5-trisphosphate | cytosol | 3.1.4.11 | Plcb1 or Plcb2 or Plcb3 or Plcb4 or Plcd1 or Plcd3 or Plcd4 or Plce1 or Plcg1 or Plcg2 or Plch1 or Plch2 or Plcl1 or Plcl2 or Plcxd2 or Plcz1 | -
HMR_6560 | D-myo-inositol-1,4,5-trisphosphate + H2O => 1D-myo-inositol-1,4-bisphosphate + Pi | cytosol | 3.1.3.56 | Inpp5a or Inpp5j or Inpp5k | -
HMR_6561 | 1D-myo-inositol-1,4-bisphosphate + H2O => 1D-myo-inositol-4-phosphate + Pi | cytosol | 3.1.3.57 | Inpp1 | -
HMR_6562 | 1D-myo-inositol-4-phosphate + H2O => inositol + Pi | cytosol | 3.1.3.25 | Impa1 or Impa2 or Bpnt2 [Impad1] | -
HMR_8806 | 1D-myo-inositol-1,4-bisphosphate + H2O => inositol-1-phosphate + Pi | cytosol | - | - | -
HMR_6563 | ATP + D-myo-inositol-1,4,5-trisphosphate => 1D-myo-inositol-1,3,4,5-tetrakisphosphate + ADP | cytosol | 2.7.1.127 | Itpka or Itpkb or Itpkc | -
HMR_6564 | 1D-myo-inositol-1,3,4,5-tetrakisphosphate + H2O => D-myo-inositol-1,4,5-trisphosphate + Pi | cytosol | 3.1.3.62 | Minpp1 | -
HMR_6573 | ATP + D-myo-inositol-1,4,5-trisphosphate => 1D-myo-inositol-1,4,5,6-tetrakisphosphate + ADP | cytosol | 2.7.1.151 | Ipmk | -
HMR_6574 | 1D-myo-inositol-1,4,5,6-tetrakisphosphate + ATP => 1D-myo-inositol-1,3,4,5,6-pentakisphosphate + ADP | cytosol | 2.7.1.151 | Ipmk | -
HMR_6575 | 1D-myo-inositol-1,3,4,5,6-pentakisphosphate + ADP <=> 1D-myo-inositol-3,4,5,6-tetrakisphosphate + ATP | cytosol | 2.7.1.134 | Itpk1 | -
HMR_6576 | 1D-myo-inositol-1,3,4,5,6-pentakisphosphate + ATP => ADP + myo-inositol-hexakisphosphate | cytosol | 2.7.1.158 | Ippk | -
HMR_7652 | ATP + myo-inositol-hexakisphosphate => 5-pp-inspP5 + ADP | cytosol | 2.7.4.21 | Ip6k1 or Ip6k2 or Ip6k3 or Ppip5k1 or Ppip5k2 | -
HMR_7655 | 5-pp-inspP5 + H2O => myo-inositol-hexakisphosphate + Pi | cytosol | 3.6.1.52 | Nudt10 or Nudt11 or Nudt3 or Nudt4 | -
HMR_7656 | 5-pp-inspP5 + ATP => 1D-myo-inositol-bisdiphosphate-tetrakisphosphate + ADP | cytosol | 2.7.4.24 | Ppip5k1 or Ppip5k2 | -
HMR_8835 | 1D-myo-inositol-bisdiphosphate-tetrakisphosphate + 2 H2O => 1D-myo-inositol-1,3,4,5,6-pentakisphosphate + Pi + PPi | cytosol | 2.7.4.21 | Ip6k1 or Ip6k2 or Ip6k3 or Ppip5k1 or Ppip5k2 | -
HMR_6565 | 1D-myo-inositol-1,3,4,5-tetrakisphosphate + H2O => 1D-myo-inositol-1,3,4-trisphosphate + Pi | cytosol | 3.1.3.56, 3.1.3.86 | Inpp5a or Inpp5d or Inpp5j or Inpp5k | -
HMR_6566 | 1D-myo-inositol-1,3,4-trisphosphate + ATP => 1D-myo-inositol-1,3,4,5-tetrakisphosphate + ADP | cytosol | 2.7.1.159 | Itpk1 | -
HMR_6567 | 1D-myo-inositol-1,3,4-trisphosphate + ATP => 1D-myo-inositol-1,3,4,6-tetrakisphosphate + ADP | cytosol | 2.7.1.159 | Itpk1 | -
HMR_6568 | 1D-myo-inositol-1,3,4,6-tetrakisphosphate + ATP => 1D-myo-inositol-1,3,4,5,6-pentakisphosphate + ADP | cytosol | 2.7.1.140 | Ipmk | -
HMR_6569 | 1D-myo-inositol-1,3,4-trisphosphate + H2O => 1D-myo-inositol-3,4-bisphosphate + Pi | cytosol | 3.1.3.57 | Inpp1 | -
HMR_6570 | 1D-myo-inositol-3,4-bisphosphate + H2O => 1D-myo-inositol-3-phosphate + Pi | cytosol | 3.1.3.66 | Inpp4a or Inpp4b | -
HMR_8801 | 1D-myo-inositol-1,3,4-trisphosphate + H2O => inositol-1,3-bisphosphate + Pi | cytosol | - | - | -
HMR_8802 | H2O + inositol-1,3-bisphosphate => inositol-1-phosphate + Pi | cytosol | - | - | -
HMR_8822 | 1-phosphatidyl-1D-myo-inositol-4-phosphate + H2O => 1,2-diacylglycerol-LD-TAG pool + 1D-myo-inositol-1,4-bisphosphate | cytosol | 3.1.4.11 | Plcb1 or Plcb2 or Plcb3 or Plcb4 or Plcd1 or Plcd3 or Plcd4 or Plce1 or Plcg1 or Plcg2 or Plch1 or Plch2 or Plcl1 or Plcl2 or Plcxd2 or Plcz1 | -
HMR_8815 | 1-phosphatidyl-1D-myo-inositol-3-phosphate + ATP => ADP + phosphatidylinositol-3,5-bisphosphate | cytosol | 2.7.1.68 | Pip5k1a or Pip5k1b or Pip5k1c or Pip5kl1 | -
1-Phosphatidylinositol-4-Phosphate 5-Kinase | ATP + PI pool => 1-phosphatidyl-1D-myo-inositol-5-phosphate + ADP | Golgi apparatus | 2.7.1.68 | Pip5k1a or Pip5k1b or Pip5k1c or Pip5kl1 | -
Phosphatidylinositol-3, 4, 5-Trisphosphate 3-Phosphatase | 1-phosphatidyl-1D-myo-inositol-5-phosphate + H2O => PI pool + Pi | Golgi apparatus | 3.1.3.67 | Pten or Tpte | -
HMR_6588 | 1-phosphatidyl-1D-myo-inositol-5-phosphate + ATP => 1-phosphatidyl-myo-inositol-3,5-bisphosphate + ADP | Golgi apparatus | 2.7.1.137 | Pik3c3 | -
HMR_6581 | ATP + PI pool => 1-phosphatidyl-1D-myo-inositol-5-phosphate + ADP | endoplasmic reticulum | 2.7.1.68 | Pip5k1a or Pip5k1b or Pip5k1c or Pip5kl1 | -
HMR_6585 | 1-phosphatidyl-1D-myo-inositol-5-phosphate + H2O => PI pool + Pi | endoplasmic reticulum | 3.1.3.67 | Pten or Tpte | -
HMR_8827 | ATP + PI pool => 1-phosphatidyl-1D-myo-inositol-3-phosphate + ADP | endoplasmic reticulum | 2.7.1.137 | Pik3c3 | -
HMR_6589 | 1-phosphatidyl-1D-myo-inositol-5-phosphate + ATP => 1-phosphatidyl-myo-inositol-3,5-bisphosphate + ADP | endoplasmic reticulum | 2.7.1.137 | Pik3c3 | -
HMR_8825 | 1-phosphatidyl-1D-myo-inositol-5-phosphate + ATP => ADP + phosphatidylinositol-3,5-bisphosphate | endoplasmic reticulum | 2.7.1.154 | Pik3c2a or Pik3c2b or Pik3c2g | -
HMR_8799 | 1D-myo-inositol-1,3,4,5-tetrakisphosphate + ATP => 1D-myo-inositol-1,3,4,5,6-pentakisphosphate + ADP | nucleus | 2.7.1.151 | Ipmk | -
HMR_8803 | 1D-myo-inositol-1,4,5,6-tetrakisphosphate + ATP => 1D-myo-inositol-1,3,4,5,6-pentakisphosphate + ADP | nucleus | 2.7.1.151 | Ipmk | -
HMR_8804 | ATP + D-myo-inositol-1,4,5-trisphosphate => 1D-myo-inositol-1,4,5,6-tetrakisphosphate + ADP | nucleus | 2.7.1.151 | Ipmk | -
HMR_8805 | ATP + D-myo-inositol-1,4,5-trisphosphate => 1D-myo-inositol-1,3,4,5-tetrakisphosphate + ADP | nucleus | 2.7.1.151 | Ipmk | -
HMR_8807 | H2O + phosphatidylinositol-3,4,5-trisphosphate => phosphatidylinositol-4,5-bisphosphate + Pi | nucleus | 3.1.3.67 | Pten | -
HMR_8816 | ATP + phosphatidylinositol-4,5-bisphosphate => ADP + phosphatidylinositol-3,4,5-trisphosphate | nucleus | - | - | -
HMR_8808 | H2O + phosphatidylinositol-3,4,5-trisphosphate => 1-phosphatidyl-1D-myo-inositol-3,4-bisphosphate + Pi | nucleus | - | - | -
HMR_8809 | 1-phosphatidyl-1D-myo-inositol-3,4-bisphosphate + H2O => 1-phosphatidyl-1D-myo-inositol-4-phosphate + Pi | nucleus | - | - | -
HMR_8819 | 1-phosphatidyl-1D-myo-inositol-4-phosphate + ATP => 1-phosphatidyl-1D-myo-inositol-3,4-bisphosphate + ADP | nucleus | - | - | -
HMR_8810 | 1-phosphatidyl-1D-myo-inositol-3,4-bisphosphate + H2O => 1-phosphatidyl-1D-myo-inositol-3-phosphate + Pi | nucleus | - | - | -
HMR_8812 | 1-phosphatidyl-1D-myo-inositol-3-phosphate + H2O => PI pool + Pi | nucleus | - | - | -
HMR_8829 | ATP + PI pool => 1-phosphatidyl-1D-myo-inositol-3-phosphate + ADP | nucleus | 2.7.1.137 | Pik3c3 | -
HMR_8814 | 1-phosphatidyl-1D-myo-inositol-3-phosphate + ATP => 1-phosphatidyl-1D-myo-inositol-3,4-bisphosphate + ADP | nucleus | - | - | -
HMR_8811 | 1-phosphatidyl-1D-myo-inositol-3,4-bisphosphate + ATP => ADP + phosphatidylinositol-3,4,5-trisphosphate | nucleus | - | - | -
HMR_8830 | ATP + PI pool => 1-phosphatidyl-1D-myo-inositol-4-phosphate + ADP | nucleus | - | - | -
HMR_8820 | 1-phosphatidyl-1D-myo-inositol-4-phosphate + H2O => PI pool + Pi | nucleus | - | - | -
HMR_8831 | ATP + PI pool => 1-phosphatidyl-1D-myo-inositol-5-phosphate + ADP | nucleus | - | - | -
HMR_8826 | 1-phosphatidyl-1D-myo-inositol-5-phosphate + ATP => ADP + phosphatidylinositol-4,5-bisphosphate | nucleus | - | - | -
HMR_8817 | H2O + phosphatidylinositol-4,5-bisphosphate => 1-phosphatidyl-1D-myo-inositol-4-phosphate + Pi | nucleus | - | - | -
HMR_8821 | 1-phosphatidyl-1D-myo-inositol-4-phosphate + ATP => ADP + phosphatidylinositol-4,5-bisphosphate | nucleus | - | - | -
HMR_8818 | H2O + phosphatidylinositol-4,5-bisphosphate => 1,2-diacylglycerol-LD-TAG pool + D-myo-inositol-1,4,5-trisphosphate | nucleus | 3.1.4.11 | Plcb1 | -
HMR_8823 | 1-phosphatidyl-1D-myo-inositol-4-phosphate + H2O => 1,2-diacylglycerol-LD-TAG pool + 1D-myo-inositol-1,4-bisphosphate | nucleus | 3.1.4.11 | Plcb1 | -
HMR_8833 | H2O + PI pool => 1,2-diacylglycerol-LD-TAG pool + inositol-1-phosphate | nucleus | 3.1.4.11 | Plcb1 | -

Subsystem: Inositol phosphate metabolism